Organism: Lichenicoccus roseus. Proteins placed by automatic annotation (unreviewed entries).

Sub-pathway: alpha-ribazole from 5,6-dimethylbenzimidazole
Step 1 of 2: nicotinate-nucleotide--dimethylbenzimidazole phosphoribosyltransferase (EC 2.4.2.21). Genes: cobT (FE263_19415, A0A5R9J5Y4)
  5,6-dimethylbenzimidazole + nicotinate beta-D-ribonucleotide = alpha-ribazole 5'-phosphate + nicotinate + H(+) [RHEA:11196]

Pathway: alpha-ribazole biosynthesis (nucleoside biosynthesis) in Lichenicoccus roseus.
